Organism: Sinorhizobium saheli. Proteins placed by automatic annotation (unreviewed entries).

Member: mannonate dehydratase (EC 4.2.1.8). Genes: uxuA (ATB98_24950, A0A178YP41)
  D-mannonate = 2-dehydro-3-deoxy-D-gluconate + H2O [RHEA:20097]
Member: glucuronate isomerase (EC 5.3.1.12). Genes: uxaC (ATB98_13355, A0A178YHE0)
  aldehydo-D-galacturonate = keto-D-tagaturonate [RHEA:27702]
  D-glucuronate = D-fructuronate [RHEA:13049]

Pathway: pentose and glucuronate interconversion (carbohydrate metabolism) in Sinorhizobium saheli.
